# RNA processing > organelle machinery > RNA modification > C-to-U RNA editing > PPR-type RNA editing factor activities > RNA editing factor (OTP90)

Organism: Lotus japonicus
Source: MapMan bin assignment (MapMan store resource 543)

Genes assigned to this bin (1):
- lotjagi5g1v0160200

Identifier: 16.6.2.2.4.57
Parent bin: RNA processing > organelle machinery > RNA modification > C-to-U RNA editing > PPR-type RNA editing factor activities
